Pathway: Glycerolipid metabolism - Yersinia aldovae
KEGG pathway yal00561
Organism: Yersinia aldovae (Prokaryotes > Bacteria > Enterobacteria > Yersinia)
Derived from the reference map by orthology, which does not show that the pathway is active here.
Class: Metabolism > Lipid metabolism

Reactions:
* sn-Glycerol 3-phosphate => 1-Acyl-sn-glycerol 3-phosphate. sn-Glycerol 3-phosphate + Acyl-CoA <=> 1-Acyl-sn-glycerol 3-phosphate + CoA (R00851, EC 2.3.1.15). Catalysed by glycerol-3-phosphate O-acyltransferase: plsB (AT01_2135).
* 1-Acyl-sn-glycerol 3-phosphate => Phosphatidate. Phosphatidate + CoA <=> 1-Acyl-sn-glycerol 3-phosphate + Acyl-CoA (R02241, EC 2.3.1.51). Catalysed by 1-acyl-sn-glycerol-3-phosphate acyltransferase: plsC (AT01_1944).
* D-Glucose 1-phosphate => UDP-glucose. UTP + D-Glucose 1-phosphate <=> Diphosphate + UDP-glucose (R00289, EC 2.7.7.9). Catalysed by UTP---glucose-1-phosphate uridylyltransferase: AT01_693.
* Glycerol => sn-Glycerol 3-phosphate. ATP + Glycerol <=> ADP + sn-Glycerol 3-phosphate (R00847, EC 2.7.1.30). Catalysed by glycerol kinase: glpK (AT01_2383).
* Acyl phosphate + sn-Glycerol 3-phosphate => 1-Acyl-sn-glycerol 3-phosphate. Acyl phosphate + sn-Glycerol 3-phosphate <=> 1-Acyl-sn-glycerol 3-phosphate + Orthophosphate (R12241, EC 2.3.1.275). Catalysed by acyl phosphate:glycerol-3-phosphate acyltransferase: plsY (AT01_1967).
* 1,2-Diacyl-sn-glycerol => Phosphatidate. ATP + 1,2-Diacyl-sn-glycerol <=> ADP + Phosphatidate (R02240, EC 2.7.1.107). Catalysed by diacylglycerol kinase (ATP): dgkA (AT01_2134).
* Glycerol <=> Glycerone. Glycerol + NAD+ <=> Glycerone + NADH + H+ (R01034, EC 1.1.1.6). Catalysed by glycerol dehydrogenase: dhaD (AT01_3059).
* Glycerone => Glycerone phosphate. Phosphoenolpyruvate + Glycerone <=> Pyruvate + Glycerone phosphate (R01012, EC 2.7.1.121). Catalysed by phosphoenolpyruvate---glycerone phosphotransferase subunit DhaK: dhaK (AT01_3060); phosphoenolpyruvate---glycerone phosphotransferase subunit DhaL: dhaL (AT01_3061); phosphoenolpyruvate---glycerone phosphotransferase subunit DhaM: dhaM (AT01_3062).
* D-Glycerate => 2-Phospho-D-glycerate. D-Glycerate + ATP <=> 2-Phospho-D-glycerate + ADP (R08572, EC 2.7.1.165). Catalysed by glycerate 2-kinase: AT01_2881.
* Acyl-[acyl-carrier protein] => Acyl phosphate. Acyl-[acyl-carrier protein] + Orthophosphate <=> Acyl phosphate + Acyl-carrier protein (R12240, EC 2.3.1.274). Catalysed by phosphate acyltransferase: plsX (AT01_889).

Compounds on the reference map, across all species:
UDP-glucose; Acyl-CoA; sn-Glycerol 3-phosphate; D-Glucose 1-phosphate; Glycerone phosphate; Glycerol; Fatty acid; Acyl-[acyl-carrier protein]; Glycerone; 3-Phospho-D-glycerate; D-Glycerate; Phosphatidate; Triacylglycerol; D-Glyceraldehyde; 2-Phospho-D-glycerate; 1,2-Diacyl-sn-glycerol; 1-Acyl-sn-glycerol 3-phosphate; 3-Hydroxypropanal; 1-Acylglycerol; Acyl phosphate; Propane-1,3-diol; 1,2-Diacyl-3-beta-D-galactosyl-sn-glycerol; 3-D-Glucosyl-1,2-diacylglycerol; 2-Acyl-3-O-(beta-D-galactosyl)-sn-glycerol; 1,2-Diacyl-3-[3-(alpha-D-N-acetylneuraminyl)-beta-D-galactosyl]-sn-glycerol; 3-beta-D-Galactosyl-sn-glycerol; Digalactosyl-diacylglycerol; Acyl1-monogalactosyl-diacylglycerol; Diglucosyldiacylglycerol; Glycerophosphoglycoglycerolipid; Lipoteichoic acid; 1,2-Diacyl-3-alpha-D-glucosyl-sn-glycerol; alpha-Kojibiosyldiacylglycerol; UDP-6-sulfoquinovose; Sulfoquinovosyldiacylglycerol; Glycerophosphoglycoglycerolipid; Lipoteichoic acid; 1,2-Diacyl-3-O-[beta-D-galactosyl-(1->6)-beta-D-galactosyl]-sn-glycerol

Related pathways:
* Glycolysis / Gluconeogenesis; Fatty acid degradation; Glycerophospholipid metabolism
